RNA processing > RNA homeostasis > mRNA deadenylation-dependent decay > mRNA deadenylation > CCR4-NOT complex > deadenylase component CCR4
Marchantia polymorpha, MapMan bin assignment (MapMan store resource 538)

Identifier: 16.4.3.1.2.1
Parent bin: RNA processing > RNA homeostasis > mRNA deadenylation-dependent decay > mRNA deadenylation > CCR4-NOT complex

Genes assigned to this bin (1):
- mapoly0001s0116
